# Gapdhs
Organism: Rattus norvegicus (translated from human by orthology)
Evidence: text mining, prediction, high-throughput screens or automatic expansion of pathway diagrams; not curated as such by hand
Identifier: B1WBQ8

Text-mined or predicted regulation:
Transcription factors without a cited paper, each regulates transcription of Gapdhs: E2f4, Esr1, Ets1, Tfap2c [PAZAR, DoRothEA confidence D]